Urea cycle in Peptoniphilus indolicus ATCC 29427

Class: Nitrogen metabolism. Proteins placed by automatic annotation (unreviewed entries).

Sub-pathway: L-ornithine and urea from L-arginine
Step 1 of 1: arginase (EC 3.5.3.1). Genes: rocF (HMPREF9129_0182, G4D1A2)
  L-arginine + H2O = urea + L-ornithine [RHEA:20569]
